Organism: Herbiconiux flava. Proteins placed by automatic annotation (unreviewed entries).

Sub-pathway: (S)-dihydroorotate from bicarbonate
Step 1 of 3: carbamoyl-phosphate synthase (glutamine-hydrolyzing) (EC 6.3.5.5); glutaminase (EC 3.5.1.2). Genes: carA (BJ984_002627, A0A852SRG7)
  hydrogencarbonate + L-glutamine + 2 ATP + H2O = carbamoyl phosphate + L-glutamate + 2 ADP + phosphate + 2 H(+) [RHEA:18633]
  L-glutamine + H2O = L-glutamate + NH4(+) [RHEA:15889]
Step 1 of 3: carbamoyl-phosphate synthase (glutamine-hydrolyzing) (EC 6.3.5.5); carbamoyl-phosphate synthase (ammonia) (EC 6.3.4.16). Genes: carB (BJ984_002626, A0A852SRA2)
  hydrogencarbonate + L-glutamine + 2 ATP + H2O = carbamoyl phosphate + L-glutamate + 2 ADP + phosphate + 2 H(+) [RHEA:18633]
  hydrogencarbonate + NH4(+) + 2 ATP = carbamoyl phosphate + 2 ADP + phosphate + 2 H(+) [RHEA:18029]
Step 2 of 3: aspartate carbamoyltransferase (EC 2.1.3.2). Genes: pyrB (BJ984_002630, A0A852SRR7)
  carbamoyl phosphate + L-aspartate = N-carbamoyl-L-aspartate + phosphate + H(+) [RHEA:20013]
Step 3 of 3: dihydroorotase (EC 3.5.2.3). Genes: pyrC (BJ984_002629, A0A852SRM0)
  (S)-dihydroorotate + H2O = N-carbamoyl-L-aspartate + H(+) [RHEA:24296]

Sub-pathway: orotate from (S)-dihydroorotate (quinone route)
Step 1 of 1: dihydroorotate dehydrogenase (quinone) (EC 1.3.5.2). Genes: pyrD (BJ984_002460, A0A852SR92)
  (S)-dihydroorotate + a quinone = orotate + a quinol [RHEA:30187]

Sub-pathway: UMP from orotate
Step 1 of 2: orotate phosphoribosyltransferase (EC 2.4.2.10). Genes: pyrE (BJ984_000639, A0A852SL75)
  orotidine 5'-phosphate + diphosphate = orotate + 5-phospho-alpha-D-ribose 1-diphosphate [RHEA:10380]
Step 2 of 2: orotidine-5'-phosphate decarboxylase (EC 4.1.1.23). Genes: BJ984_002625 (A0A852SRI2)
  orotidine 5'-phosphate + H(+) = UMP + CO2 [RHEA:11596]

Pathway: UMP biosynthesis via de novo pathway (pyrimidine metabolism) in Herbiconiux flava.
